Glutathione metabolism in Bambusicola thoracicus

Class: Sulfur metabolism. Proteins placed by automatic annotation (unreviewed entries).

Member: glutathione gamma-glutamate hydrolase (EC 3.4.19.13); gamma-glutamyltransferase (EC 2.3.2.2). Genes: CIB84_005102 (A0A2P4T474)
  glutathione + H2O = L-cysteinylglycine + L-glutamate [RHEA:28807]
  an S-substituted glutathione + H2O = an S-substituted L-cysteinylglycine + L-glutamate [RHEA:59468]
  an N-terminal (5-L-glutamyl)-[peptide] + an alpha-amino acid = 5-L-glutamyl amino acid + an N-terminal L-alpha-aminoacyl-[peptide] [RHEA:23904]
Member: glutathione gamma-glutamate hydrolase (EC 3.4.19.13); gamma-glutamyltransferase (EC 2.3.2.2). Genes: CIB84_003951 (A0A2P4T7I5)
  an S-substituted glutathione + H2O = an S-substituted L-cysteinylglycine + L-glutamate [RHEA:59468]
  an N-terminal (5-L-glutamyl)-[peptide] + an alpha-amino acid = 5-L-glutamyl amino acid + an N-terminal L-alpha-aminoacyl-[peptide] [RHEA:23904]
  glutathione + H2O = L-cysteinylglycine + L-glutamate [RHEA:28807]
